Glutathione metabolism in Pectobacterium atrosepticum SCRI1043

Class: Sulfur metabolism. Proteins placed by automatic annotation (unreviewed entries).

Member: glutathione gamma-glutamate hydrolase (EC 3.4.19.13); gamma-glutamyltransferase (EC 2.3.2.2). Genes: ggt (ECA4379, Q6CYX6)
  glutathione + H2O = L-cysteinylglycine + L-glutamate [RHEA:28807]
  an N-terminal (5-L-glutamyl)-[peptide] + an alpha-amino acid = 5-L-glutamyl amino acid + an N-terminal L-alpha-aminoacyl-[peptide] [RHEA:23904]
  an S-substituted glutathione + H2O = an S-substituted L-cysteinylglycine + L-glutamate [RHEA:59468]
